Castellaniella ginsengisoli 143811

Carbohydrate-active enzymes of this genome, by CAZy family (locus or protein name [GenBank protein]).
Taxonomy ID: 546114
Lineage: cellular organisms; Bacteria; Pseudomonadati; Pseudomonadota; Betaproteobacteria; Burkholderiales; Alcaligenaceae; Castellaniella
Glycoside Hydrolases (GH) in 15 proteins; GlycosylTransferases (GT) in 35 proteins; Carbohydrate Esterases (CE) in 3 proteins; Carbohydrate-Binding Modules (CBM) in 5 proteins

GH3
  ABRY97_06415 (NagZ) [XDJ75763.1]
GH23
  ABRY97_00495 [XDJ74681.1]
  ABRY97_09640 [XDJ73871.1]
GH23+CBM50+CBM50
  ABRY97_12300 [XDJ74375.1]
GH31
  ABRY97_13150 [XDJ74530.1]
GH73
  ABRY97_02850 (FlgJ) [XDJ75112.1]
GH102
  ABRY97_12590 [XDJ74431.1]
GH103
  ABRY97_06495 (MltB) [XDJ75779.1]
GHnc
  ABRY97_01465 [XDJ74864.1]
  ABRY97_03375 [XDJ75209.1]
  ABRY97_09105 [XDJ73773.1]
  ABRY97_04305 (MltG) [XDJ75379.1]
GT2
  ABRY97_12400 (PgaC) [XDJ74393.1]
  ABRY97_00865 [XDJ74750.1]
  ABRY97_11710 [XDJ74265.1]
  ABRY97_02350 [XDJ75028.1]
  ABRY97_03870 [XDJ75298.1]
  ABRY97_00270 [XDJ74641.1]
GT2+GTnc
  ABRY97_03855 [XDJ75295.1]
GT4
  ABRY97_02360 [XDJ75030.1]
  ABRY97_13330 [XDJ74560.1]
  ABRY97_09905 [XDJ73922.1]
  ABRY97_02340 [XDJ75026.1]
  ABRY97_11635 [XDJ74250.1]
  ABRY97_11670 [XDJ74257.1]
  ABRY97_11655 [XDJ74254.1]
  ABRY97_11715 [XDJ74266.1]
  ABRY97_02365 [XDJ75031.1]
  ABRY97_11650 [XDJ74253.1]
  ABRY97_13325 [XDJ75960.1]
  ABRY97_13340 [XDJ75961.1]
  ABRY97_11705 [XDJ74264.1]
GT9
  ABRY97_02375 (fragment) [XDJ75834.1]
  ABRY97_09895 (WaaC) [XDJ73920.1]
GT19
  ABRY97_04375 (LpxB) [XDJ75393.1]
GT25
  ABRY97_02335 [XDJ75025.1]
GT28
  ABRY97_13070 (MurG) [XDJ74514.1]
GT30
  ABRY97_09890 [XDJ73919.1]
GT51
  ABRY97_12115 (MtgA) [XDJ74340.1]
  ABRY97_10090 [XDJ73955.1]
GT104
  ABRY97_01675 (EarP) [XDJ75827.1]
GT107+GT107
  ABRY97_05905 [XDJ75674.1]
GT119
  ABRY97_11960 (RodA) [XDJ74309.1]
  ABRY97_13065 (FtsW) [XDJ74513.1]
GT121
  ABRY97_11495 [XDJ74223.1]
GTnc
  ABRY97_11615 (PseG) [XDJ74246.1]
CE4
  ABRY97_05740 (PuuE) [XDJ75643.1]
CE4+GH153
  ABRY97_12405 (PgaB) [XDJ74394.1]
CE11
  ABRY97_13100 (LpxC) [XDJ74520.1]
CBM48+GH13
  ABRY97_03390 (GlgX) [XDJ75211.1]
  ABRY97_03385 (GlgB) [XDJ75849.1]
CBM50
  ABRY97_05270 [XDJ75560.1]
  ABRY97_01785 [XDJ74924.1]